Organism: Fuscovulum blasticum DSM 2131. Proteins placed by automatic annotation (unreviewed entries).

Sub-pathway: acetyl-CoA from acetate
Step 1 of 2: acetate kinase (EC 2.7.2.1). Genes: ackA (C5F44_15545, A0A2T4J5C0)
  acetate + ATP = acetyl phosphate + ADP [RHEA:11352]

Pathway: acetyl-CoA biosynthesis (metabolic intermediate biosynthesis) in Fuscovulum blasticum DSM 2131.
